Organism: Triticum turgidum
Source: MapMan bin assignment (PLAZA 5.0)

Genes assigned to this bin (3):
- TRITD2Av1G177900
- TRITD2Bv1G146070
- TRITD5Av1G182790

MapMan bin: Protein homeostasis > proteolysis > serine-type peptidase activities > chloroplast Clp-type protease complex > chaperone component ClpD
Identifier: 19.4.2.9.5
Parent bin: Protein homeostasis > proteolysis > serine-type peptidase activities > chloroplast Clp-type protease complex
